5-aminoimidazole ribonucleotide biosynthesis II

Organism: Zea mays P39
Source: MaizeGDB_E2P2_P39 E2P2 pathway table (computationally predicted pathway/genome database)

Identifier: PWY-6122
Pathway class: 5-Aminoimidazole Ribonucleotide Biosynthesis
Evidence in the reference record: experimental

Steps:
1. 5-phospho-α-D-ribose 1-diphosphate + L-glutamine + H2O => 5-phospho-β-D-ribosylamine + diphosphate + L-glutamate (EC 2.4.2.14; PRPPAMIDOTRANS-RXN)
   enzyme: amidophosphoribosyltransferase, encoded by Zm00040ab114900, Zm00040ab156240, Zm00040ab308130, Zm00040ab371330
2. 5-phospho-β-D-ribosylamine + ATP + glycine => H+ + ADP + phosphate + N1-(5-phospho-β-D-ribosyl)glycinamide (EC 6.3.4.13; GLYRIBONUCSYN-RXN)
   enzyme: phosphoribosylamine--glycine ligase, encoded by Zm00040ab313220, Zm00040ab364450
3. N1-(5-phospho-β-D-ribosyl)glycinamide + formate + ATP => H+ + N2-formyl-N1-(5-phospho-β-D-ribosyl)glycinamide + ADP + phosphate (EC 6.3.1.21; GARTRANSFORMYL2-RXN)
   no enzyme is linked to this step in the database
4. ATP + N2-formyl-N1-(5-phospho-β-D-ribosyl)glycinamide + L-glutamine + H2O => H+ + L-glutamate + ADP + phosphate + 2-(formamido)-N1-(5-phospho-β-D-ribosyl)acetamidine (EC 6.3.5.3; FGAMSYN-RXN)
   enzyme: phosphoribosylformylglycinamidine synthase, encoded by Zm00040ab058540, Zm00040ab071990
5. ATP + 2-(formamido)-N1-(5-phospho-β-D-ribosyl)acetamidine => H+ + ADP + phosphate + 5-amino-1-(5-phospho-β-D-ribosyl)imidazole (EC 6.3.3.1; AIRS-RXN)
   enzyme: phosphoribosylformylglycinamidine cyclo-ligase, encoded by Zm00040ab122960, Zm00040ab302640

Genes (10): Zm00040ab114900, Zm00040ab156240, Zm00040ab308130, Zm00040ab371330, Zm00040ab313220, Zm00040ab364450, Zm00040ab058540, Zm00040ab071990, Zm00040ab122960, Zm00040ab302640
